Selenocompound metabolism - Sulfurovum lithotrophicum
KEGG pathway slh00450
Organism: Sulfurovum lithotrophicum (Prokaryotes > Bacteria > Campylobacterota > Sulfurovum)
Derived from the reference map by orthology, which does not show that the pathway is active here.
Class: Metabolism > Metabolism of other amino acids

Reactions
* Hydrogen selenide => Selenophosphoric acid. ATP + Hydrogen selenide + H2O <=> AMP + Selenophosphoric acid + Orthophosphate (R03595, EC 2.7.9.3). Catalysed by selenide, water dikinase: YH65_02925.
* Selenate => Adenylyl selenate. ATP + Selenate <=> Diphosphate + Adenylyl selenate (R04929, EC 2.7.7.4). Catalysed by sulfate adenylyltransferase subunit 1: YH65_01455; sulfate adenylyltransferase subunit 2: YH65_01450; sulfate adenylyltransferase: YH65_08555.
* L-Selenocystathionine => Selenohomocysteine. L-Selenocystathionine + H2O <=> Selenohomocysteine + Ammonia + Pyruvate (R04941, EC 4.4.1.13). Catalysed by cysteine-S-conjugate beta-lyase: YH65_09185.
* Selenohomocysteine => L-Selenomethionine. Selenohomocysteine + 5-Methyltetrahydropteroyltri-L-glutamate <=> L-Selenomethionine + Tetrahydropteroyltri-L-glutamate (R09365, EC 2.1.1.13, 2.1.1.14). Catalysed by 5-methyltetrahydrofolate--homocysteine methyltransferase: YH65_02980; 5-methyltetrahydropteroyltriglutamate--homocysteine methyltransferase: YH65_08525.
* L-Selenomethionine => Selenomethionyl-tRNA(Met). ATP + L-Selenomethionine + tRNA(Met) <=> AMP + Diphosphate + Selenomethionyl-tRNA(Met) (R04773, EC 6.1.1.10). Catalysed by methionyl-tRNA synthetase: YH65_05155.
* Selenite => Hydrogen selenide. Hydrogen selenide + 3 NADP+ + 3 H2O <=> Selenite + 3 NADPH + 5 H+ (R03596, EC 1.8.1.9). Catalysed by thioredoxin reductase (NADPH): YH65_08320, YH65_09860.
* Methylselenic acid => Methaneselenol. 2 NADPH + 2 H+ + Methylselenic acid <=> 2 NADP+ + 2 H2O + Methaneselenol (R09372, EC 1.8.1.9). Catalysed by thioredoxin reductase (NADPH): YH65_08320, YH65_09860.
